MapMan bin: Coenzyme metabolism > prenylquinone biosynthesis > solanesyl diphosphate synthase activities
Species: Beta vulgaris
Database: MapMan bin assignment (PLAZA 5.0)
Identifier: 7.8.2
Parent bin: Coenzyme metabolism > prenylquinone biosynthesis
Child terms with annotated genes: Coenzyme metabolism > prenylquinone biosynthesis > solanesyl diphosphate synthase activities > solanesyl diphosphate synthase (SPS1/2) (1); Coenzyme metabolism > prenylquinone biosynthesis > solanesyl diphosphate synthase activities > trans-long-chain prenyl diphosphate synthase (PPPS) (1)

Coenzyme metabolism > prenylquinone biosynthesis > solanesyl diphosphate synthase activities > solanesyl diphosphate synthase (SPS1/2) (1):
EL10Ac4g08456

Coenzyme metabolism > prenylquinone biosynthesis > solanesyl diphosphate synthase activities > trans-long-chain prenyl diphosphate synthase (PPPS) (1):
EL10Ac1g00430
